Organism: Lonicera japonica
Source: MapMan bin assignment (PLAZA 5.0)

Large subunit (3):
Lj3A639T17, Lj3A640T23, Lj3C639T4

Small subunit (4):
Lj8A266T18, Lj8A267T12, Lj2C222T2, Lj8A264G55

MapMan bin: Clade-specific metabolism > Brassicaceae > glucosinolate biosynthesis > methylthioalkylmalate isomerase heterodimer
Identifier: 30.1.1.3
Parent bin: Clade-specific metabolism > Brassicaceae > glucosinolate biosynthesis
Child terms with annotated genes: Clade-specific metabolism > Brassicaceae > glucosinolate biosynthesis > methylthioalkylmalate isomerase heterodimer > large subunit (3); Clade-specific metabolism > Brassicaceae > glucosinolate biosynthesis > methylthioalkylmalate isomerase heterodimer > small subunit (4)
